Methylglyoxal degradation in Sphingorhabdus lacus

Class: Secondary metabolite metabolism. Proteins placed by automatic annotation (unreviewed entries).

Sub-pathway: (R)-lactate from methylglyoxal
Step 2 of 2: hydroxyacylglutathione hydrolase (EC 3.1.2.6). Genes: gloB (EUU25_11025, A0A6I6LFK9)
  an S-(2-hydroxyacyl)glutathione + H2O = a 2-hydroxy carboxylate + glutathione + H(+) [RHEA:21864]
